Pathway: Riboflavin metabolism - Pyricularia grisea
KEGG pathway pgri00740
Organism: Pyricularia grisea (Eukaryotes > Fungi > Ascomycetes > Sordariomycetes)
Projected from a reference pathway through KEGG orthologs, so not all of it need apply to this organism.
Class: Metabolism > Metabolism of cofactors and vitamins

Riboflavin biosynthesis, fungi, GTP => riboflavin/FMN/FAD (module M00911, partly present):
Step 1: GTP => 2,5-Diamino-6-(5-phospho-D-ribosylamino)pyrimidin-4(3H)-one. GTP + 4 H2O <=> Formate + 2,5-Diamino-6-(5-phospho-D-ribosylamino)pyrimidin-4(3H)-one + 2 Orthophosphate (R00425, EC 3.5.4.25). Catalysed by GTP cyclohydrolase II: PgNI_00103.
Step 2: 2,5-Diamino-6-(5-phospho-D-ribosylamino)pyrimidin-4(3H)-one => 2,5-Diamino-6-(5-phospho-D-ribitylamino)pyrimidin-4(3H)-one. 2,5-Diamino-6-(5-phospho-D-ribosylamino)pyrimidin-4(3H)-one + NADH + H+ <=> 2,5-Diamino-6-(5-phospho-D-ribitylamino)pyrimidin-4(3H)-one + NAD+ (R09375, EC 1.1.1.302). Catalysed by 2,5-diamino-6-(ribosylamino)-4(3H)-pyrimidinone 5'-phosphate reductase: PgNI_06721. Alternatively: 2,5-Diamino-6-(5-phospho-D-ribosylamino)pyrimidin-4(3H)-one + NADPH + H+ <=> 2,5-Diamino-6-(5-phospho-D-ribitylamino)pyrimidin-4(3H)-one + NADP+ (R09376, EC 1.1.1.302). Catalysed by 2,5-diamino-6-(ribosylamino)-4(3H)-pyrimidinone 5'-phosphate reductase: PgNI_06721.
Step 3: 2,5-Diamino-6-(5-phospho-D-ribitylamino)pyrimidin-4(3H)-one => 5-Amino-6-(5'-phospho-D-ribitylamino)uracil. Reaction R09377. No gene is listed for this step.
Step 4: 5-Amino-6-(5'-phospho-D-ribitylamino)uracil => 5-Amino-6-(1-D-ribitylamino)uracil. Reaction R07280. No gene is listed for this step.
Step 5: New starting compound: D-Ribulose 5-phosphate => L-3,4-Dihydroxybutan-2-one 4-phosphate. D-Ribulose 5-phosphate <=> L-3,4-Dihydroxybutan-2-one 4-phosphate + Formate (R07281, EC 4.1.99.12). Catalysed by 3,4-dihydroxy 2-butanone 4-phosphate synthase: PgNI_08194.
Step 6: 5-Amino-6-(1-D-ribitylamino)uracil + L-3,4-Dihydroxybutan-2-one 4-phosphate => 6,7-Dimethyl-8-(D-ribityl)lumazine. 5-Amino-6-(1-D-ribitylamino)uracil + L-3,4-Dihydroxybutan-2-one 4-phosphate <=> 6,7-Dimethyl-8-(D-ribityl)lumazine + 2 H2O + Orthophosphate (R04457, EC 2.5.1.78). Catalysed by 6,7-dimethyl-8-ribityllumazine synthase: PgNI_02938.
Step 7: 6,7-Dimethyl-8-(D-ribityl)lumazine => Riboflavin. 2 6,7-Dimethyl-8-(D-ribityl)lumazine <=> Riboflavin + 5-Amino-6-(1-D-ribitylamino)uracil (R00066, EC 2.5.1.9). Catalysed by riboflavin synthase: PgNI_04814.
Step 8: Riboflavin => FMN. ATP + Riboflavin <=> ADP + FMN (R00549, EC 2.7.1.26). Catalysed by riboflavin kinase: PgNI_00933.
Step 9: FMN => FAD. ATP + FMN <=> Diphosphate + FAD (R00161, EC 2.7.7.2). Catalysed by FAD synthetase: PgNI_03532.

Further reactions:
FMN => Riboflavin. FMN + H2O <=> Riboflavin + Orthophosphate (R00548, EC 3.1.3.2). Catalysed by acid phosphatase: PgNI_06146, PgNI_08056, PgNI_08788, PgNI_09940; low molecular weight phosphotyrosine protein phosphatase: PgNI_01374.
Dimethylallyl diphosphate => Dimethylallyl phosphate. Dimethylallyl diphosphate + H2O <=> Dimethylallyl phosphate + Orthophosphate (R12896, EC 3.6.1.-). Catalysed by ADP-ribose diphosphatase: PgNI_10854.
